# A0A8I5ZWL2
Organism: Rattus norvegicus (translated from human by orthology)
Evidence: text mining, prediction, high-throughput screens or automatic expansion of pathway diagrams; not curated as such by hand
Identifier: A0A8I5ZWL2

Text-mined or predicted regulation:
Transcription factors without a cited paper, each regulates transcription of A0A8I5ZWL2: A0A8I5ZMQ8, Egr1, Foxa1, Hnf4a, Runx1, Tfap2c [PAZAR, DoRothEA confidence D]